L-isoleucine biosynthesis in Brachyspira pilosicoli 95/1000

Class: Amino-acid biosynthesis. Proteins placed by automatic annotation (unreviewed entries).

Sub-pathway: L-isoleucine from 2-oxobutanoate
Step 1 of 4: acetolactate synthase (EC 2.2.1.6). Genes: BP951000_0189 (D8IAL5), BP951000_0190 (D8IAL6)
  2 pyruvate + H(+) = (2S)-2-acetolactate + CO2 [RHEA:25249]
Step 2 of 4: ketol-acid reductoisomerase (NADP(+)) (EC 1.1.1.86); ketol-acid reductoisomerase [NAD(P)(+)] (EC 1.1.1.383). Genes: ilvC (BP951000_0188, D8IAL4)
  (2R)-2,3-dihydroxy-3-methylbutanoate + NADP(+) = (2S)-2-acetolactate + NADPH + H(+) [RHEA:22068]
  (2R,3R)-2,3-dihydroxy-3-methylpentanoate + NADP(+) = (S)-2-ethyl-2-hydroxy-3-oxobutanoate + NADPH + H(+) [RHEA:13493]
Step 3 of 4: dihydroxy-acid dehydratase (EC 4.2.1.9). Genes: livD (BP951000_0506, D8IBI6)
  (2R)-2,3-dihydroxy-3-methylbutanoate = 3-methyl-2-oxobutanoate + H2O [RHEA:24809]
  (2R,3R)-2,3-dihydroxy-3-methylpentanoate = (S)-3-methyl-2-oxopentanoate + H2O [RHEA:27694]
